Organism: Bizionia paragorgiae. Proteins placed by automatic annotation (unreviewed entries).

Sub-pathway: D-alanine from L-alanine
Step 1 of 1: alanine racemase (EC 5.1.1.1). Genes: SAMN04487990_11952 (A0A1H4CE28)
  L-alanine = D-alanine [RHEA:20249]

Pathway: D-alanine biosynthesis (amino-acid biosynthesis) in Bizionia paragorgiae.
